Organism: Mus musculus (translated from human by orthology)

Regulation collected from pathway and interaction resources:
- Signalling regulators without a cited paper, each activates [this gene product]: Gab2, Grb2, Il2, Il2ra, Il2rb, Il2rg, Jak1, Jak3, Lck, Pik3ca, Pik3r1, Ptpn11, Shc1, Shc2, Shc3, Sos1 [Wang]
- Ar (Androgen receptor) regulates transcription of [this gene product] [HTRIdb; PMID 20610535]
- Foxp3 (Forkhead box protein P3) regulates transcription of [this gene product] [HTRIdb; PMID 20554955]
- Binding partners, no direction known: Atxn1 [HPRD, SPIKE; PMID 16713569]

Target: Sgms1
Identifier: Q8VCQ6
Protein name: Phosphatidylcholine:ceramide cholinephosphotransferase 1